Pathway: Mismatch repair - Mesorhizobium sp. WSM1497
KEGG pathway mesw03430
Organism: Mesorhizobium sp. WSM1497 (Prokaryotes > Bacteria > Alphaproteobacteria > Mesorhizobium)
Projected from a reference pathway through KEGG orthologs, so not all of it need apply to this organism.
Class: Genetic Information Processing > Replication and repair

DNA mismatch repair (MMR) is a highly conserved biological pathway that plays a key role in maintaining genomic stability. MMR corrects DNA mismatches generated during DNA replication, thereby preventing mutations from becoming permanent in dividing cells. MMR also suppresses homologous recombination and was recently shown to play a role in DNA damage signaling. Defects in MMR are associated with genome-wide instability, predisposition to certain types of cancer including HNPCC, resistance to certain chemotherapeutic agents, and abnormalities in meiosis and sterility in mammalian systems. The Escherichia coli MMR pathway has been extensively studied and is well characterized. In E. coli, the mismatch-activated MutS-MutL-ATP complex licenses MutH to incise the nearest unmethylated GATC sequence. UvrD and an exonuclease generate a gap. This gap is filled by pol III and DNA ligase. The GATC sites are then methylated by Dam. Several human MMR proteins have been identified based on their homology to E. coli MMR proteins. These include human homologs of MutS and MutL. Although E. coli MutS and MutL proteins are homodimers, human MutS and MutL homologs are heterodimers. The role of hemimethylated dGATC sites as a signal for strand discrimination is not conserved from E. coli to human. Human MMR is presumed to be nick-directed in vivo, and is thought to discriminate daughter and template strands using a strand-specific nick.

## Genes
- A9K65_000880: DNA mismatch repair protein MutS [K03555]
- A9K65_025170: DNA mismatch repair protein MutL [K03572]
- A9K65_017265: ATP-dependent DNA helicase [K03657; EC 5.6.2.4]
- A9K65_025830: ATP-dependent DNA helicase [K03657; EC 5.6.2.4]
- A9K65_013130: exodeoxyribonuclease VII large subunit [K03601; EC 3.1.11.6]
- A9K65_027685: exodeoxyribonuclease 7 small subunit [K03602; EC 3.1.11.6]
- A9K65_023365: single-stranded-DNA-specific exonuclease RecJ [K07462; EC 3.1.-.-]
- A9K65_022590: single-stranded DNA-binding protein [K03111]
- A9K65_023145: DNA polymerase III subunit alpha [K02337; EC 2.7.7.7]
- A9K65_000010: DNA polymerase III subunit beta [K02338; EC 2.7.7.7]
- A9K65_000295: DNA polymerase III subunit gamma/tau [K02343; EC 2.7.7.7]
- A9K65_004550: DNA polymerase III subunit delta [K02340; EC 2.7.7.7]
- A9K65_020350: DNA polymerase III subunit delta' [K02341; EC 2.7.7.7]
- A9K65_004465: DNA polymerase III subunit epsilon [K02342; EC 2.7.7.7]
- A9K65_026060: DNA polymerase III subunit chi [K02339; EC 2.7.7.7]
- A9K65_017125: DNA ligase (NAD(+)) LigA [K01972; EC 6.5.1.2]
